Huntington disease - Miniopterus natalensis (Natal long-fingered bat)
KEGG pathway mna05016
Organism: Miniopterus natalensis (Natal long-fingered bat) (Eukaryotes > Animals > Mammals > Chiroptera)
Genes are placed on KEGG's reference pathway by orthology. The organism may not use every step.
Class: Human Diseases > Neurodegenerative disease

Huntington disease (HD) is an autosomal-dominant neurodegenerative disorder that primarily affects medium spiny striatal neurons (MSN). The symptoms are choreiform, involuntary movements, personality changes and dementia. HD is caused by a CAG repeat expansion in the IT15 gene, which results in a long stretch of polyglutamine (polyQ) close to the amino-terminus of the HD protein huntingtin (Htt). Mutant Htt (mHtt) has effects both in the cytoplasm and in the nucleus. Full-length huntingtin is cleaved by proteases in the cytoplasm, leading to the formation of cytoplasmic and neuritic aggregates. mHtt also alters vesicular transport and recycling, causes cytosolic and mitochondrial Ca2+  overload, triggers endoplasmic reticulum stress through proteasomal dysfunction, and impairs autophagy function, increasing neuronal death susceptibility. N-terminal fragments containing the polyQ strech translocate to the nucleus where they impair transcription and induce neuronal death.

## Interactions and regulation (reference wiring, genes placed by orthology)
* Key: -> activation, -| inhibition, => induced expression, =| repressed expression, --- binding, -+- dissociation, ..> indirect effect, -/- lost interaction, ... state change.
* HTT -/- REST
* the complex of REST + RCOR1 + SIN3A + HDAC2/HDAC1 =| BDNF
* HTT -/- the complex of CLTA/CLTB/CLTC + AP2A1 group (AP2A1, AP2A2, AP2B1, AP2M1, AP2S1, 107530830 [AP2B1]) + HIP1
* HTT -> MAPK8/MAPK9/MAPK10
* MAPK8/MAPK9/MAPK10 -| KIF5B group (KIF5B, KIF5C, KIF5A, KLC2, KLC3, KLC4, KLC1) (phosphorylation)
* HTT -/- HIP1
* the complex of HIP1 + IFT57 + CASP8 -> CASP3
* the complex of CREB1 group (CREB1, CREB3L3, CREB3L1, CREB3L4, CREB3L2, CREB3, CREB5) + HTT + TAF4B/TAF4 -/- PPARGC1A
* PPARGC1A -/- TFAM; NRF1; SOD1; SOD2; GPX8 group (GPX8, GPX1, GPX7, GPX3, GPX2, 107543157 [gpx])
* HTT -| STX1A
* STX1A -| CACNA1B
* the complex of HTT + TP53/107538830 [TP53] => BAX; BBC3
* L-Glutamate -> GRM5; GRIN1/GRIN2B; GRIA1 group (GRIA1, GRIA2, GRIA3, GRIA4)
* GRM5 -> GNAQ
* GNAQ -> PLCB4 group (PLCB4, PLCB1, PLCB3, PLCB2)
* PLCB4 group -> D-myo-Inositol 1,4,5-trisphosphate
* D-myo-Inositol 1,4,5-trisphosphate -> ITPR1
* DLG4 -> GRIN1/GRIN2B
* Calcium cation -> TGM2
* HTT -> ITPR1
* HTT -| SDHA group (SDHA, SDHB, SDHC, SDHD); UQCRFS1 group (UQCRFS1, CYC1, UQCRC1, UQCRC2, UQCRH, UQCRB, UQCRQ, UQCR10, UQCR11)
* HTT -| KCNJ10 (indirect effect)
* the complex of ERN1 + TRAF2 -> MAP3K5
* MAP3K5 -> MAP2K7
* MAP2K7 -> MAPK8/MAPK9/MAPK10 (phosphorylation)
* HTT -> MAP3K10
* HTT -| the complex of PSMA6 group (PSMA6, PSMA2, PSMA4, PSMA8, PSMA7, PSMA5, PSMA1, PSMA3, PSMB6, PSMB7, PSMB3, PSMB2, PSMB5, PSMB1, PSMB4) + PSMC2 group (PSMC2, PSMC1, PSMC4, PSMC6, PSMC3, PSMC5, PSMD2, PSMD1, PSMD3, PSMD9, PSMD12, PSMD11, PSMD6, PSMD7, PSMD13, PSMD4, PSMD14, PSMD8, ADRM1, SEM1)
* MAP3K10 -> MAP2K7 (phosphorylation)
* CYCS/107533212 [CYC]/107536673 [CYC] -> CASP9
* CASP9 -> CASP3
* APAF1 -> CASP9
* MTOR -| the complex of ULK1/ULK2 + ATG13 + RB1CC1 + ATG101 (phosphorylation)
* AMBRA1 -> BECN2/BECN1 (phosphorylation)
* HTT -| BECN2/BECN1
* ATG2B/ATG2A --- WIPI1/WIPI2
* RB1CC1 -> the complex of BECN2/BECN1 + PIK3R4 + NRBF2 + PIK3C3 + ATG14 (phosphorylation)
* the complex of BECN2/BECN1 + PIK3R4 + NRBF2 + PIK3C3 + ATG14 -> 1-Phosphatidyl-1D-myo-inositol 3-phosphate
* 1-Phosphatidyl-1D-myo-inositol 3-phosphate -> WIPI1/WIPI2

## Genes
* SDHA (107536555): succinate dehydrogenase [ubiquinone] flavoprotein subunit, mitochondrial [K00234; EC 1.3.5.1]
* SDHB (107539568): succinate dehydrogenase [ubiquinone] iron-sulfur subunit, mitochondrial [K00235; EC 1.3.5.1]
* SDHC (107535101): succinate dehydrogenase (ubiquinone) cytochrome b560 subunit [K00236]
* SDHD (107531311): succinate dehydrogenase (ubiquinone) membrane anchor subunit [K00237]
* UQCRFS1 (107535868): cytochrome b-c1 complex subunit Rieske, mitochondrial [K00411; EC 7.1.1.8]
* CYC1 (107539987): ubiquinol-cytochrome c reductase cytochrome c1 subunit [K00413]
* UQCRC1 (107529428): ubiquinol-cytochrome c reductase core subunit 1 [K00414]
* UQCRC2 (107544787): ubiquinol-cytochrome c reductase core subunit 2 [K00415]
* UQCRH (107526734): ubiquinol-cytochrome c reductase subunit 6 [K00416]
* UQCRB (107526155): ubiquinol-cytochrome c reductase subunit 7 [K00417]
* UQCRQ (107525429): ubiquinol-cytochrome c reductase subunit 8 [K00418]
* UQCR10 (107526245): ubiquinol-cytochrome c reductase subunit 9 [K00419]
* UQCR11 (107534585): ubiquinol-cytochrome c reductase subunit 10 [K00420]
* GPX8 (107527162): probable glutathione peroxidase 8 isoform X1 [K00432; EC 1.11.1.9]
* GPX1 (107529364): glutathione peroxidase 1 [K00432; EC 1.11.1.9]
* GPX7 (107535405): glutathione peroxidase 7 [K00432; EC 1.11.1.9]
* GPX3 (107537976): glutathione peroxidase 3 [K00432; EC 1.11.1.9]
* 107543157: epididymal secretory glutathione peroxidase-like [K00432; EC 1.11.1.9]
* GPX2 (107545682): glutathione peroxidase 2 [K00432; EC 1.11.1.9]
* PIK3C3 (107546605): phosphatidylinositol 3-kinase catalytic subunit type 3 isoform X1 [K00914; EC 2.7.1.137]
* APAF1 (107545129): apoptotic protease-activating factor 1 isoform X1 [K02084]
* ATP5PB (107545353): F-type H+-transporting ATPase subunit b [K02127]
* ATP5MC2 (107528314): F-type H+-transporting ATPase subunit c [K02128]
* ATP5MC3 (107532653): F-type H+-transporting ATPase subunit c [K02128]
* ATP5MC1 (107544238): F-type H+-transporting ATPase subunit c [K02128]
* ATP5PF (107525471): F-type H+-transporting ATPase subunit 6 [K02131]
* 107535181: F-type H+-transporting ATPase subunit 6 [K02131]
* 107545884: F-type H+-transporting ATPase subunit alpha [K02132]
* ATP5F1A (107546612): F-type H+-transporting ATPase subunit alpha [K02132]
* ATP5F1B (107546226): ATP synthase subunit beta, mitochondrial [K02133; EC 7.1.2.2]
* ATP5F1D (107534577): F-type H+-transporting ATPase subunit delta [K02134]
* ATP5F1E (107529805): F-type H+-transporting ATPase subunit epsilon [K02135]
* ATP5F1C (107542453): F-type H+-transporting ATPase subunit gamma [K02136]
* ATP5PO (107541270): F-type H+-transporting ATPase subunit O [K02137]
* ATP5PD (107536637): F-type H+-transporting ATPase subunit d [K02138]
* BAX (107531901): apoptosis regulator BAX isoform X1 [K02159]
* CASP3 (107535740): caspase-3 [K02187; EC 3.4.22.56]
* COX4I1 (107525138): cytochrome c oxidase subunit 4 isoform 1, mitochondrial [K02263]
* COX5A (107535180): cytochrome c oxidase subunit 5a [K02264]
* COX5B (107543928): cytochrome c oxidase subunit 5b [K02265]
* COX6A1 (107528502): cytochrome c oxidase subunit 6a [K02266]
* COX6C (107526132): cytochrome c oxidase subunit 6c [K02268]
* COX7B (107532759): cytochrome c oxidase subunit 7B, mitochondrial [K02271]
* COX7C (107535080): cytochrome c oxidase subunit 7c [K02272]
* COX8A (107539792): cytochrome c oxidase subunit 8 [K02273]
* PSMA1 (107546714): proteasome subunit alpha type-1 [K02725; EC 3.4.25.1]
* PSMA2 (107536711): proteasome subunit alpha type-2 [K02726; EC 3.4.25.1]
* PSMA3 (107525905): proteasome subunit alpha type-3 [K02727; EC 3.4.25.1]
* PSMA4 (107534470): proteasome subunit alpha type-4 [K02728; EC 3.4.25.1]
* PSMA5 (107545343): proteasome subunit alpha type-5 isoform X1 [K02729; EC 3.4.25.1]
* PSMA6 (107526090): proteasome subunit alpha type-6 [K02730; EC 3.4.25.1]
* PSMA8 (107524145): proteasome subunit alpha type-7-like [K02731; EC 3.4.25.1]
* PSMA7 (107529583): proteasome subunit alpha type-7 [K02731; EC 3.4.25.1]
* PSMB1 (107537024): proteasome subunit beta type-1 [K02732; EC 3.4.25.1]
* PSMB2 (107541254): proteasome subunit beta type-2 [K02734; EC 3.4.25.1]
* PSMB3 (107529023): proteasome subunit beta type-3 [K02735; EC 3.4.25.1]
* PSMB4 (107540776): proteasome subunit beta type-4 [K02736; EC 3.4.25.1]
* PSMB5 (107531670): proteasome subunit beta type-5 [K02737; EC 3.4.25.1]
* PSMB6 (107528018): proteasome subunit beta type-6 isoform X1 [K02738; EC 3.4.25.1]
* PSMB7 (107535478): proteasome subunit beta type-7 [K02739; EC 3.4.25.1]
* POLR2A (107544585): DNA-directed RNA polymerase II subunit RPB1 [K03006; EC 2.7.7.6]
* POLR2J (107526523): DNA-directed RNA polymerase II subunit RPB11-a [K03008]
* POLR2K (107526135): DNA-directed RNA polymerases I, II, and III subunit RPABC4 isoform X1 [K03009]
* POLR2B (107532998): DNA-directed RNA polymerase II subunit RPB2 [K03010; EC 2.7.7.6]
* POLR2C (107532238): DNA-directed RNA polymerase II subunit RPB3 [K03011]
* POLR2D (107528577): DNA-directed RNA polymerase II subunit RPB4 [K03012]
* POLR2E (107534567): DNA-directed RNA polymerases I, II, and III subunit RPABC1 [K03013]
* POLR2F (107544596): DNA-directed RNA polymerases I, II, and III subunit RPABC2 [K03014]
* POLR2G (107539773): DNA-directed RNA polymerase II subunit RPB7 [K03015]
* POLR2H (107543117): DNA-directed RNA polymerases I, II, and III subunit RPABC3 isoform X1 [K03016]
* POLR2I (107543447): DNA-directed RNA polymerase II subunit RPB9 [K03017]
* PSMD2 (107541122): 26S proteasome non-ATPase regulatory subunit 2 [K03028]
* PSMD4 (107539123): 26S proteasome non-ATPase regulatory subunit 4 isoform X1 [K03029]
* PSMD14 (107524548): 26S proteasome non-ATPase regulatory subunit 14 [K03030]
* PSMD8 (107532210): 26S proteasome non-ATPase regulatory subunit 8 [K03031]
* PSMD1 (107530765): 26S proteasome non-ATPase regulatory subunit 1 [K03032]
* PSMD3 (107529003): 26S proteasome non-ATPase regulatory subunit 3 [K03033]
* PSMD12 (107530795): 26S proteasome non-ATPase regulatory subunit 12 [K03035]
* PSMD11 (107533044): 26S proteasome non-ATPase regulatory subunit 11 [K03036]
* PSMD6 (107545069): 26S proteasome non-ATPase regulatory subunit 6 [K03037]
* PSMD7 (107527917): 26S proteasome non-ATPase regulatory subunit 7 [K03038]
* PSMD13 (107544447): 26S proteasome non-ATPase regulatory subunit 13 [K03039]
* PSMC2 (107542314): 26S protease regulatory subunit 7 [K03061]
* PSMC1 (107531583): 26S protease regulatory subunit 4 [K03062]
* PSMC4 (107534198): 26S protease regulatory subunit 6B [K03063]
* PSMC6 (107525872): 26S protease regulatory subunit 10B [K03064]
* PSMC3 (107530286): 26S protease regulatory subunit 6A [K03065]
* PSMC5 (107530659): 26S protease regulatory subunit 8 isoform X1 [K03066]
* TBPL2 (107525977): TATA box-binding protein-like protein 2 [K03120]
* TBPL1 (107530996): TATA box-binding protein-like protein 1 [K03120]
* TBP (107537027): TATA-box-binding protein [K03120]
* TAF4B (107524146): transcription initiation factor TFIID subunit 4 [K03129]
* TAF4 (107529592): transcription initiation factor TFIID subunit 4 [K03129]
* TRAF2 (107536208): TNF receptor-associated factor 2 [K03173; EC 2.3.2.27]
* NDUFS1 (107524706): NADH-ubiquinone oxidoreductase 75 kDa subunit, mitochondrial [K03934; EC 7.1.1.2]
* NDUFS2 (107535096): NADH dehydrogenase [ubiquinone] iron-sulfur protein 2, mitochondrial [K03935; EC 7.1.1.2]
* NDUFS3 (107530301): NADH dehydrogenase [ubiquinone] iron-sulfur protein 3, mitochondrial [K03936; EC 7.1.1.2]
* NDUFS4 (107527139): NADH dehydrogenase (ubiquinone) Fe-S protein 4 [K03937]
* NDUFS5 (107541682): NADH dehydrogenase (ubiquinone) Fe-S protein 5 [K03938]
* NDUFS6 (107536438): NADH dehydrogenase (ubiquinone) Fe-S protein 6 [K03939]
* NDUFS7 (107534569): NADH dehydrogenase [ubiquinone] iron-sulfur protein 7, mitochondrial isoform X1 [K03940; EC 7.1.1.2]
* NDUFS8 (107537416): NADH dehydrogenase [ubiquinone] iron-sulfur protein 8, mitochondrial [K03941; EC 7.1.1.2]
* NDUFV1 (107537435): NADH dehydrogenase [ubiquinone] flavoprotein 1, mitochondrial [K03942; EC 7.1.1.2]
* NDUFV2 (107533978): NADH dehydrogenase [ubiquinone] flavoprotein 2, mitochondrial [K03943; EC 7.1.1.2]
* NDUFV3 (107541255): NADH dehydrogenase (ubiquinone) flavoprotein 3 [K03944]
* NDUFA1 (107544459): NADH dehydrogenase (ubiquinone) 1 alpha subcomplex subunit 1 [K03945]
* NDUFA2 (107538019): NADH dehydrogenase (ubiquinone) 1 alpha subcomplex subunit 2 [K03946]
* NDUFA3 (107540461): NADH dehydrogenase (ubiquinone) 1 alpha subcomplex subunit 3 [K03947]
* COXFA4 (107541745): NADH dehydrogenase (ubiquinone) 1 alpha subcomplex subunit 4 [K03948]
* COXFA4L2 (107546145): NADH dehydrogenase (ubiquinone) 1 alpha subcomplex subunit 4 [K03948]
* NDUFA5 (107537362): NADH dehydrogenase (ubiquinone) 1 alpha subcomplex subunit 5 [K03949]
* NDUFA6 (107534966): NADH dehydrogenase (ubiquinone) 1 alpha subcomplex subunit 6 [K03950]
* NDUFA7 (107529899): NADH dehydrogenase (ubiquinone) 1 alpha subcomplex subunit 7 [K03951]
* NDUFA8 (107535463): NADH dehydrogenase (ubiquinone) 1 alpha subcomplex subunit 8 [K03952]
* NDUFA9 (107538925): NADH dehydrogenase (ubiquinone) 1 alpha subcomplex subunit 9 [K03953]
* NDUFA10 (107530036): NADH dehydrogenase (ubiquinone) 1 alpha subcomplex subunit 10 [K03954]
* NDUFAB1 (107544741): NADH dehydrogenase (ubiquinone) 1 alpha/beta subcomplex 1, acyl-carrier protein [K03955]
* NDUFA11 (107525744): NADH dehydrogenase (ubiquinone) 1 alpha subcomplex subunit 11 [K03956]
* NDUFB1 (107531597): NADH dehydrogenase (ubiquinone) 1 beta subcomplex subunit 1 [K03957]
* NDUFB2 (107531090): NADH dehydrogenase (ubiquinone) 1 beta subcomplex subunit 2 [K03958]
* NDUFB3 (107533940): NADH dehydrogenase (ubiquinone) 1 beta subcomplex subunit 3 [K03959]
* NDUFB4 (107527222): NADH dehydrogenase (ubiquinone) 1 beta subcomplex subunit 4 [K03960]
* NDUFB5 (107541115): NADH dehydrogenase (ubiquinone) 1 beta subcomplex subunit 5 [K03961]
* NDUFB6 (107545037): NADH dehydrogenase (ubiquinone) 1 beta subcomplex subunit 6 [K03962]
* NDUFB7 (107542370): NADH dehydrogenase (ubiquinone) 1 beta subcomplex subunit 7 [K03963]
* NDUFB8 (107542596): NADH dehydrogenase (ubiquinone) 1 beta subcomplex subunit 8 [K03964]
* NDUFB9 (107539525): NADH dehydrogenase (ubiquinone) 1 beta subcomplex subunit 9 [K03965]
* NDUFB10 (107533387): NADH dehydrogenase (ubiquinone) 1 beta subcomplex subunit 10 [K03966]
* NDUFC1 (107534919): NADH dehydrogenase (ubiquinone) 1 subunit C1 [K03967]
* NDUFC2 (107524435): NADH dehydrogenase (ubiquinone) 1 subunit C2 [K03968]
* BDNF (107531942): brain-derived neurotrophic factor isoform X1 [K04355]
* CASP8 (107533931): caspase-8 [K04398; EC 3.4.22.61]
* CASP9 (107531542): caspase-9 [K04399; EC 3.4.22.62]
* MAP3K10 (107534150): mitogen-activated protein kinase kinase kinase 10 [K04418; EC 2.7.11.25]
* MAP3K5 (107530984): mitogen-activated protein kinase kinase kinase 5 [K04426; EC 2.7.11.25]
* MAP2K7 (107529906): dual specificity mitogen-activated protein kinase kinase 7 isoform X1 [K04431; EC 2.7.12.2]
* MAPK8 (107527953): mitogen-activated protein kinase 8 isoform X1 [K04440; EC 2.7.11.24]
* MAPK9 (107528432): mitogen-activated protein kinase 9 isoform X1 [K04440; EC 2.7.11.24]
* MAPK10 (107537133): mitogen-activated protein kinase 10 isoform X1 [K04440; EC 2.7.11.24]
* 107538830: LOW QUALITY PROTEIN: cellular tumor antigen p53-like [K04451]
* TP53 (107544572): cellular tumor antigen p53 [K04451]
* EP300 (107531280): histone acetyltransferase p300 [K04498; EC 2.3.1.48]
* CREBBP (107535781): CREB-binding protein isoform X1 [K04498; EC 2.3.1.48]
* HTT (107524070): huntingtin isoform X1 [K04533]
* HIP1 (107526533): huntingtin interacting protein 1 [K04559]
* STX1A (107526540): syntaxin 1A [K04560]
* SOD2 (107535719): superoxide dismutase [Mn], mitochondrial [K04564; EC 1.15.1.1]
* SOD1 (107533495): superoxide dismutase [Cu-Zn] [K04565; EC 1.15.1.1]
* GRM5 (107532400): metabotropic glutamate receptor 5 [K04604]
* GNAQ (107544926): guanine nucleotide-binding protein G(q) subunit alpha [K04634]
* IFT57 (107523953): intraflagellar transport protein 57 homolog isoform X1 [K04638]
* CLTA (107544917): clathrin light chain A isoform X1 [K04644]
* CLTB (107525006): clathrin light chain B [K04645]
* CLTC (107530134): clathrin heavy chain 1 isoform X1 [K04646]
* DCTN1 (107529260): dynactin subunit 1 isoform X1 [K04648]
* SP1 (107528307): transcription factor Sp1 [K04684]
* CACNA1B (107536136): voltage-dependent N-type calcium channel subunit alpha-1B [K04849]
* ITPR1 (107529142): inositol 1,4,5-trisphosphate receptor type 1 [K04958]
* KCNJ10 (107539206): potassium inwardly-rectifying channel subfamily J member 10 [K05003]
* GRIA1 (107537716): glutamate receptor 1 isoform X1 [K05197]
* GRIA2 (107527540): glutamate receptor 2 isoform X1 [K05198]
* GRIA3 (107524995): glutamate receptor 3 [K05199]
* GRIA4 (107532917): glutamate receptor 4 isoform X1 [K05200]
* GRIN1 (107536149): LOW QUALITY PROTEIN: glutamate receptor ionotropic, NMDA 1 [K05208]
* GRIN2B (107525331): glutamate receptor ionotropic, NMDA 2B [K05210]
* SLC1A2 (107531982): excitatory amino acid transporter 2 [K05613]
* SLC1A3 (107545825): excitatory amino acid transporter 1 isoform X1 [K05614]
* TGM2 (107542093): protein-glutamine gamma-glutamyltransferase 2 [K05625; EC 2.3.2.13]
* PLCB4 (107536366): 1-phosphatidylinositol 4,5-bisphosphate phosphodiesterase beta-4 isoform X1 [K05858; EC 3.1.4.11]
* PLCB1 (107536369): 1-phosphatidylinositol 4,5-bisphosphate phosphodiesterase beta-1 [K05858; EC 3.1.4.11]
* PLCB3 (107539797): 1-phosphatidylinositol 4,5-bisphosphate phosphodiesterase beta-3 [K05858; EC 3.1.4.11]
* PLCB2 (107542967): 1-phosphatidylinositol 4,5-bisphosphate phosphodiesterase beta-2 [K05858; EC 3.1.4.11]
* VDAC1 (107525398): voltage-dependent anion-selective channel protein 1 [K05862]
* SLC25A5 (107529320): ADP/ATP translocase 2 [K05863]
* SLC25A31 (107529763): ADP/ATP translocase 4 [K05863]
* SLC25A4 (107535760): ADP/ATP translocase 1 [K05863]
* 107542290: ADP\/ATP translocase 3-like [K05863]
* SLC25A6 (107543961): ADP\/ATP translocase 3 [K05863]
* CREB1 (107524712): cyclic AMP-responsive element-binding protein 1 isoform X1 [K05870]
* HDAC2 (107540705): histone deacetylase 2 [K06067; EC 3.5.1.98]
* HDAC1 (107540819): histone deacetylase 1 [K06067; EC 3.5.1.98]
* ADRM1 (107529234): proteasomal ubiquitin receptor ADRM1 [K06691]
* PSMD9 (107541857): 26S proteasome regulatory subunit N4 [K06693]
* PPARGC1A (107541239): peroxisome proliferator-activated receptor gamma coactivator 1-alpha isoform X1 [K07202]
* MTOR (107540994): serine/threonine-protein kinase mTOR [K07203; EC 2.7.11.1]
* TUBA8 (107524054): tubulin alpha-8 chain isoform X1 [K07374]
* TUBA4A (107524780): tubulin alpha-4A chain [K07374]
* 107524827: tubulin alpha-1D chain-like [K07374]
* 107528244: tubulin alpha-1B chain-like [K07374]
* 107528245: tubulin alpha-1B chain isoform X1 [K07374]
* TUBA1C (107528246): tubulin alpha-1B chain isoform X1 [K07374]
* 107530489: tubulin alpha-3 chain [K07374]
* 107541660: tubulin alpha-1C chain-like [K07374]
* TUBAL3 (107542424): tubulin alpha chain-like 3 [K07374]
* TUBB6 (107525187): tubulin beta-6 chain [K07375]
* TUBB4A (107525682): tubulin beta-4A chain [K07375]
* TUBB1 (107529811): tubulin beta-1 chain isoform X1 [K07375]
* TUBB4B (107536203): tubulin beta-4B chain [K07375]
* TUBB3 (107536539): tubulin beta-3 chain [K07375]
* TUBB (107538495): tubulin beta chain [K07375]
* 107540743: tubulin beta-2B chain [K07375]
* ULK2 (107524513): serine/threonine-protein kinase ULK2 [K08269; EC 2.7.11.1]
* ATG13 (107530320): autophagy-related protein 13 isoform X1 [K08331]
* PIK3R4 (107546108): phosphoinositide 3-kinase regulatory subunit 4 [K08333; EC 2.7.11.1]
* BECN2 (107528319): beclin-2 [K08334]
* BECN1 (107528923): beclin-1 [K08334]
* PPARG (107534765): peroxisome proliferator-activated receptor gamma [K08530]
* 107533212: cytochrome c [K08738]
* 107536673: cytochrome c [K08738]
* CYCS (107540285): cytochrome c [K08738]
* UCP1 (107532493): mitochondrial brown fat uncoupling protein 1 [K08769]
* ERN1 (107530680): serine/threonine-protein kinase/endoribonuclease IRE1 [K08852; EC 2.7.11.1, 3.1.26.-]
* CREB5 (107544390): cyclic AMP-responsive element-binding protein 5 isoform X1 [K09047]
* CREB3L3 (107525737): cyclic AMP-responsive element-binding protein 3-like protein 3 isoform X1 [K09048]
* CREB3L1 (107530327): cyclic AMP-responsive element-binding protein 3-like protein 1 [K09048]
* CREB3L4 (107543873): cyclic AMP-responsive element-binding protein 3-like protein 4 [K09048]
* CREB3L2 (107544136): cyclic AMP-responsive element-binding protein 3-like protein 2 isoform X1 [K09048]
* CREB3 (107544933): cyclic AMP-responsive element-binding protein 3 [K09048]
* REST (107533240): RE1-silencing transcription factor [K09222]
* PPIF (107523868): peptidyl-prolyl cis-trans isomerase F, mitochondrial [K09565; EC 5.2.1.8]
* BBC3 (107540044): bcl-2-binding component 3 [K10132]
* KIF5B (107524403): kinesin-1 heavy chain isoform X1 [K10396; EC 5.6.1.3]
* KIF5C (107531755): kinesin heavy chain [K10396; EC 5.6.1.3]
* KIF5A (107546209): kinesin heavy chain [K10396; EC 5.6.1.3]
* KLC2 (107533608): kinesin light chain 2 [K10407]
* KLC3 (107536760): kinesin light chain 3 isoform X1 [K10407]
* KLC4 (107536929): kinesin light chain 4 isoform X1 [K10407]
* KLC1 (107538596): kinesin light chain 1 isoform X1 [K10407]
* DNAH7 (107523832): dynein heavy chain 7, axonemal [K10408]
* DNAH6 (107529238): dynein heavy chain 6, axonemal [K10408]
* DNAH10 (107529650): dynein heavy chain 10, axonemal [K10408]
* DNAH12 (107531465): dynein heavy chain 12, axonemal [K10408]
* DNAH17 (107532015): dynein heavy chain 17, axonemal [K10408]
* DNAH1 (107534803): dynein heavy chain 1, axonemal [K10408]
* DNAH11 (107540268): dynein heavy chain 11, axonemal [K10408]
* DNAH5 (107540530): dynein heavy chain 5, axonemal [K10408]
* DNAH14 (107543588): dynein heavy chain 14, axonemal [K10408]
* DNAH2 (107544493): dynein heavy chain 2, axonemal [K10408]
* DNAH9 (107544514): dynein heavy chain 9, axonemal [K10408]
* DNAH3 (107544813): dynein heavy chain 3, axonemal [K10408]
* DNAH8 (107545557): dynein heavy chain 8, axonemal [K10408]
* DNAI1 (107544881): dynein intermediate chain 1, axonemal isoform X1 [K10409]
* DNALI1 (107542133): axonemal dynein light intermediate polypeptide 1 [K10410]
* DNAL1 (107533478): dynein light chain 1, axonemal [K10411]
* DNAL4 (107531257): dynein light chain 4, axonemal isoform X1 [K10412]
* DCTN2 (107546191): dynactin subunit 2 isoform X1 [K10424]
* DCTN3 (107545044): dynactin subunit 3 isoform X1 [K10425]
* DCTN4 (107537867): dynactin subunit 4 isoform X1 [K10426]
* DCTN5 (107544742): dynactin subunit 5 [K10427]
* DCTN6 (107534096): dynactin subunit 6 [K10428]
* SEM1 (107541742): 26S proteasome complex subunit DSS1 [K10881]
* DNAI2 (107540007): dynein intermediate chain 2, axonemal [K11143]
* NDUFB11 (107541449): NADH dehydrogenase (ubiquinone) 1 beta subcomplex subunit 11 [K11351]
* NDUFA12 (107544115): NADH dehydrogenase (ubiquinone) 1 alpha subcomplex subunit 12 [K11352]
* NDUFA13 (107535361): NADH dehydrogenase (ubiquinone) 1 alpha subcomplex subunit 13 [K11353]
* SIN3A (107535189): paired amphipathic helix protein Sin3a [K11644]
* AP2A1 (107531877): AP-2 complex subunit alpha-1 [K11824]
* AP2A2 (107544261): AP-2 complex subunit alpha-2 [K11824]
* 107530830: AP-2 complex subunit beta-1 [K11825]
* AP2B1 (107532602): AP-2 complex subunit beta isoform X1 [K11825]
* AP2M1 (107541124): AP-2 complex subunit mu [K11826]
* AP2S1 (107540063): AP-2 complex subunit sigma [K11827]
* DLG4 (107544252): disks large homolog 4 isoform X1 [K11828]
* RCOR1 (107536494): REST corepressor 1 [K11829]
* TFAM (107543344): transcription factor A, mitochondrial [K11830]
* NRF1 (107537357): nuclear respiratory factor 1 [K11831]
* VDAC2 (107545842): voltage-dependent anion-selective channel protein 2 [K15040]
* VDAC3 (107523910): voltage-dependent anion-selective channel protein 3 isoform X1 [K15041]
* ACTR1A (107542624): alpha-centractin [K16575]
* ACTR1B (107543927): beta-centractin [K16575]
* ACTR10 (107525904): actin-related protein 10 isoform X1 [K16576]
* RB1CC1 (107526459): RB1-inducible coiled-coil protein 1 isoform X1 [K17589]
* ATG14 (107525892): beclin 1-associated autophagy-related key regulator [K17889]
* ATG2B (107528082): autophagy-related protein 2 homolog B isoform X1 [K17906]
* ATG2A (107533647): autophagy-related protein 2 homolog A [K17906]
* WIPI1 (107528402): WD repeat domain phosphoinositide-interacting protein 1 [K17908]
* WIPI2 (107537602): WD repeat domain phosphoinositide-interacting protein 2 [K17908]
* AMBRA1 (107530323): activating molecule in BECN1-regulated autophagy protein 1 isoform X1 [K17985]
* ATG101 (107528161): autophagy-related protein 101 [K19730]
* NRBF2 (107543347): nuclear receptor-binding factor 2 [K21246]
* ULK1 (107529676): serine/threonine-protein kinase ULK1 [K21357; EC 2.7.11.1]
